EMBL GEMs Truepera radiovictrix DSM 17093: Anaplerotic Reactions
Organism: Truepera radiovictrix DSM 17093
6 reactions and 6 genes.
The model file names no subsystems; reactions are grouped by the subsystem or pathway that their identifiers have in BiGG, VMH, KEGG or MetaCyc, so a group may be only a fragment of its pathway.

1. Isocitrate lyase (ICL), EC 4.1.3.1
   Isocitrate → Glyoxylate + Succinate  (cytosol)
   Genes: WP_013178028.1

2. Malate synthase (MALS), EC 2.3.3.9
   Acetyl-CoA + Glyoxylate + H2O → CoA + H+ + L-Malate  (cytosol)
   Genes: WP_013178027.1

3. Inorganic diphosphatase (PPA), EC 3.6.1.1
   H2O + Diphosphate → H+ + 2 Phosphate  (cytosol)
   Genes: WP_013176813.1 or WP_013178583.1

4. Inorganic triphosphatase (PPA2), EC 3.6.1.25
   H2O + Inorganic triphosphate → H+ + Phosphate + Diphosphate  (cytosol)
   Genes: WP_013176813.1

5. Phosphoenolpyruvate carboxylase (PPC), EC 4.1.1.31
   CO2 + H2O + Phosphoenolpyruvate → H+ + Oxaloacetate + Phosphate  (cytosol)
   Genes: WP_013178856.1

6. Phosphoenolpyruvate carboxykinase (PPCK), EC 4.1.1.49
   ATP + Oxaloacetate → ADP + CO2 + Phosphoenolpyruvate  (cytosol)
   Genes: WP_013177852.1